Phosphotransferase system (PTS) - Komagataeibacter xylinus
KEGG pathway gxl02060
Organism: Komagataeibacter xylinus (Prokaryotes > Bacteria > Alphaproteobacteria > Komagataeibacter)
Projected from a reference pathway through KEGG orthologs, so not all of it need apply to this organism.
Class: Environmental Information Processing > Membrane transport

Interactions and regulation (reference wiring, genes placed by orthology)
  H845_3178 [ptsH] activates H845_3177 [manXa] by phosphorylation.
  H845_3177 [manXa] is linked to D-Mannose 6-phosphate (relation type not given).
  D-Mannose is linked to H845_3177 [manXa] (relation type not given).

Genes
  H845_3178: Phosphotransferase system, phosphocarrier protein HPr [K02784]
  H845_3177: PTS system fructose subfamily IIA component [K02793; EC 2.7.1.191]
  H845_3179: phosphoenolpyruvate-protein phosphotransferase [K23993; EC 2.7.3.9, 2.7.1.202]
